Glycogen biosynthesis in Parapedobacter koreensis

Class: Glycan biosynthesis. Proteins placed by automatic annotation (unreviewed entries).

Member: starch synthase (EC 2.4.1.21). Genes: glgA (SAMN05421740_104277, A0A1H7PA71)
  [(1->4)-alpha-D-glucosyl](n) + ADP-alpha-D-glucose = [(1->4)-alpha-D-glucosyl](n+1) + ADP + H(+) [RHEA:18189]
Other members. Genes: glgB (SAMN05421740_104276, A0A1H7PA55)
